Organism: Camellia sinensis. Proteins placed by automatic annotation (unreviewed entries).

Other members. Genes: dsx-1 (A0A0B4SX40), DXS1 (A0A167V679), DXS2 (A0A167V694), HYC85_023198 (A0A7J7GDW0), HYC85_019339 (A0A7J7GMH3), HYC85_013019 (A0A7J7HGN6), HYC85_003856 (A0A7J7HWK6), HYC85_005054 (A0A7J7HYU7), HYC85_001670 (A0A7J7I7B7)

Pathway: 1-deoxy-D-xylulose 5-phosphate biosynthesis (metabolic intermediate biosynthesis) in Camellia sinensis.
